Glycerophospholipid metabolism in Schizosaccharomyces pombe (part 1 of 4)
Subsystem of ecModel_batch (Yeast-Species-GEMs, ec_Schizosaccharomyces_pombe_GEM), a genome-scale metabolic model of Schizosaccharomyces pombe. It holds 451 reactions and 36 genes.

- stearoyl-CoA + glycerol 3-phosphate → CoA + 1-acyl-sn-glycerol 3-phosphate (18:0) in the endoplasmic reticulum membrane. glycerol-3-phosphate acyltransferase (18:0), ER membrane (EC 2.3.1.15, 2.3.1.42), encoded by GPT2.
- palmitoleoyl-CoA(4-) [endoplasmic reticulum membrane] + 1-acyl-sn-glycerol 3-phosphate (18:0) [endoplasmic reticulum membrane] + 8.2305e-06 prot_O42916 [cytoplasm] → CoA [endoplasmic reticulum membrane] + phosphatidate (1-18:0, 2-16:1) [endoplasmic reticulum membrane]. 1-acyl-sn-glycerol-3-phosphate acyltransferase (1-18:0, 2-16:1), ER membrane (No1), encoded by ALE1.
- H2O + phosphatidate (1-18:0, 2-16:1) → phosphate + diglyceride (1-18:0, 2-16:1) in the endoplasmic reticulum membrane. PA phosphatase (1-18:0, 2-16:1), ER membrane (EC 3.1.3.4), encoded by PAH1.
- diglyceride (1-18:0, 2-16:1) + CDP-ethanolamine → H+ + CMP + phosphatidylethanolamine (1-18:0, 2-16:1) in the endoplasmic reticulum membrane. ethanolaminephosphotransferase (1-18:0, 2-16:1), ER membrane (EC 2.7.8.1, 2.7.8.2), encoded by EPT1.
- S-adenosyl-L-methionine + phosphatidylethanolamine (1-18:0, 2-16:1) → pmet_r_2490 in the endoplasmic reticulum membrane. PE methyltransferase (1-18:0, 2-16:1), ER membrane (arm), encoded by CHO2 or OPI3.
- 9.7012e-06 prot_O74787 [cytoplasm] + pmet_r_2490 [endoplasmic reticulum membrane] → H+ [endoplasmic reticulum membrane] + S-adenosyl-L-homocysteine [endoplasmic reticulum membrane] + phosphatidyl-N-methylethanolamine (1-18:0, 2-16:1) [endoplasmic reticulum membrane]. PE methyltransferase (1-18:0, 2-16:1), ER membrane (No1), encoded by CHO2.
- S-adenosyl-L-methionine [endoplasmic reticulum membrane] + phosphatidyl-N-methylethanolamine (1-18:0, 2-16:1) [endoplasmic reticulum membrane] + 3.9683e-05 prot_O74827 [cytoplasm] → H+ [endoplasmic reticulum membrane] + S-adenosyl-L-homocysteine [endoplasmic reticulum membrane] + phosphatidyl-N,N-dimethylethanolamine (1-18:0, 2-16:1) [endoplasmic reticulum membrane]. phosphatidyl-N-methylethanolamine methyltransferase (1-18:0, 2-16:1), ER membrane (No1), encoded by OPI3.
- S-adenosyl-L-methionine [endoplasmic reticulum membrane] + phosphatidyl-N,N-dimethylethanolamine (1-18:0, 2-16:1) [endoplasmic reticulum membrane] + 3.9683e-05 prot_O74827 [cytoplasm] → H+ [endoplasmic reticulum membrane] + S-adenosyl-L-homocysteine [endoplasmic reticulum membrane] + phosphatidylcholine (1-18:0, 2-16:1) [endoplasmic reticulum membrane]. phosphatidyl-N,N-dimethylethanolamine methyltransferase (1-18:0, 2-16:1), ER membrane (No1), encoded by OPI3.
- H2O [endoplasmic reticulum membrane] + phosphatidylcholine (1-18:0, 2-16:1) [endoplasmic reticulum membrane] + 2.05e-05 prot_Q9USJ4 [cytoplasm] → H+ [endoplasmic reticulum membrane] + palmitoleate [endoplasmic reticulum membrane] + 1-acylglycerophosphocholine (18:0) [endoplasmic reticulum membrane]. PC phospholipase B (1-18:0, 2-16:1), ER membrane (No1), encoded by NTE1.
- H2O [endoplasmic reticulum membrane] + 1-acylglycerophosphocholine (18:0) [endoplasmic reticulum membrane] + 2.05e-05 prot_Q9USJ4 [cytoplasm] → H+ [endoplasmic reticulum membrane] + stearate [endoplasmic reticulum membrane] + sn-glycero-3-phosphocholine [endoplasmic reticulum membrane]. LPC phospholipase B (18:0), ER membrane (No1), encoded by NTE1.
- 3.9683e-05 prot_O74827 [cytoplasm] + pmet_r_2490 [endoplasmic reticulum membrane] → H+ [endoplasmic reticulum membrane] + S-adenosyl-L-homocysteine [endoplasmic reticulum membrane] + phosphatidyl-N-methylethanolamine (1-18:0, 2-16:1) [endoplasmic reticulum membrane]. PE methyltransferase (1-18:0, 2-16:1), ER membrane (No2), encoded by OPI3.
- diglyceride (1-18:0, 2-16:1) + CDP-choline → H+ + CMP + phosphatidylcholine (1-18:0, 2-16:1) in the endoplasmic reticulum membrane. cholinephosphotransferase (1-18:0, 2-16:1), ER membrane (EC 2.7.8.1, 2.7.8.2), encoded by EPT1 or CPT1.
- diglyceride (1-18:0, 2-16:1) [endoplasmic reticulum membrane] + CTP [endoplasmic reticulum membrane] + 1.3889e-05 prot_P87170 [cytoplasm] → H+ [endoplasmic reticulum membrane] + phosphatidate (1-18:0, 2-16:1) [endoplasmic reticulum membrane] + CDP [endoplasmic reticulum membrane]. DAG kinase (1-18:0, 2-16:1), ER membrane (No1), encoded by DGK1.
- H+ [endoplasmic reticulum membrane] + phosphatidate (1-18:0, 2-16:1) [endoplasmic reticulum membrane] + CTP [endoplasmic reticulum membrane] + 3.1141e-05 prot_Q9P381 [cytoplasm] → diphosphate [endoplasmic reticulum membrane] + CDP-diacylglycerol (1-18:0, 2-16:1) [endoplasmic reticulum membrane]. CDP-diacylglycerol synthase (1-18:0, 2-16:1), ER membrane (No1), encoded by CDS1.
- CDP-diacylglycerol (1-18:0, 2-16:1) [endoplasmic reticulum membrane] + L-serine [endoplasmic reticulum membrane] + 0.00011871 prot_O94584 [cytoplasm] → H+ [endoplasmic reticulum membrane] + CMP [endoplasmic reticulum membrane] + phosphatidyl-L-serine (1-18:0, 2-16:1) [endoplasmic reticulum membrane]. PS synthase (1-18:0, 2-16:1), ER membrane (No1), encoded by CHO1.
- CDP-diacylglycerol (1-18:0, 2-16:1) [endoplasmic reticulum membrane] + myo-inositol [endoplasmic reticulum membrane] + 0.00061275 prot_Q10153 [cytoplasm] → H+ [endoplasmic reticulum membrane] + CMP [endoplasmic reticulum membrane] + 1-phosphatidyl-1D-myo-inositol (1-18:0, 2-16:1) [endoplasmic reticulum membrane]. PI synthase (1-18:0, 2-16:1), ER membrane (No1), encoded by PIS1.
- diphosphate [endoplasmic reticulum membrane] + CDP-diacylglycerol (1-18:0, 2-16:1) [endoplasmic reticulum membrane] + 3.1141e-05 prot_Q9P381 [cytoplasm] → H+ [endoplasmic reticulum membrane] + phosphatidate (1-18:0, 2-16:1) [endoplasmic reticulum membrane] + CTP [endoplasmic reticulum membrane]. CDP-diacylglycerol synthase (1-18:0, 2-16:1), ER membrane (reversible) (No1), encoded by CDS1.
- H+ [endoplasmic reticulum membrane] + phosphatidate (1-16:0, 2-16:1) [endoplasmic reticulum membrane] + CTP [endoplasmic reticulum membrane] + 3.1141e-05 prot_Q9P381 [cytoplasm] → diphosphate [endoplasmic reticulum membrane] + CDP-diacylglycerol (1-16:0, 2-16:1) [endoplasmic reticulum membrane]. CDP-diacylglycerol synthase (1-16:0, 2-16:1), ER membrane (No1), encoded by CDS1.
- CDP-diacylglycerol (1-16:0, 2-16:1) [endoplasmic reticulum membrane] + L-serine [endoplasmic reticulum membrane] + 0.00011871 prot_O94584 [cytoplasm] → H+ [endoplasmic reticulum membrane] + CMP [endoplasmic reticulum membrane] + phosphatidyl-L-serine (1-16:0, 2-16:1) [endoplasmic reticulum membrane]. PS synthase (1-16:0, 2-16:1), ER membrane (No1), encoded by CHO1.
- CDP-diacylglycerol (1-16:0, 2-16:1) [endoplasmic reticulum membrane] + myo-inositol [endoplasmic reticulum membrane] + 0.00061275 prot_Q10153 [cytoplasm] → H+ [endoplasmic reticulum membrane] + CMP [endoplasmic reticulum membrane] + 1-phosphatidyl-1D-myo-inositol (1-16:0, 2-16:1) [endoplasmic reticulum membrane]. PI synthase (1-16:0, 2-16:1), ER membrane (No1), encoded by PIS1.
- diphosphate [endoplasmic reticulum membrane] + CDP-diacylglycerol (1-16:0, 2-16:1) [endoplasmic reticulum membrane] + 3.1141e-05 prot_Q9P381 [cytoplasm] → H+ [endoplasmic reticulum membrane] + phosphatidate (1-16:0, 2-16:1) [endoplasmic reticulum membrane] + CTP [endoplasmic reticulum membrane]. CDP-diacylglycerol synthase (1-16:0, 2-16:1), ER membrane (reversible) (No1), encoded by CDS1.
- H2O + phosphatidate (1-16:0, 2-16:1) → phosphate + diglyceride (1-16:0, 2-16:1) in the endoplasmic reticulum membrane. PA phosphatase (1-16:0, 2-16:1), ER membrane (EC 3.1.3.4), encoded by PAH1.
- diglyceride (1-16:0, 2-16:1) + CDP-ethanolamine → H+ + CMP + phosphatidylethanolamine (1-16:0, 2-16:1) in the endoplasmic reticulum membrane. ethanolaminephosphotransferase (1-16:0, 2-16:1), ER membrane (EC 2.7.8.1, 2.7.8.2), encoded by EPT1.
- phosphatidylethanolamine (1-16:0, 2-16:1) + S-adenosyl-L-methionine → pmet_r_2488 in the endoplasmic reticulum membrane. PE methyltransferase (1-16:0, 2-16:1), ER membrane (arm), encoded by CHO2 or OPI3.
- pmet_r_2488 [endoplasmic reticulum membrane] + 9.7012e-06 prot_O74787 [cytoplasm] → H+ [endoplasmic reticulum membrane] + S-adenosyl-L-homocysteine [endoplasmic reticulum membrane] + phosphatidyl-N-methylethanolamine (1-16:0, 2-16:1) [endoplasmic reticulum membrane]. PE methyltransferase (1-16:0, 2-16:1), ER membrane (No1), encoded by CHO2.
- S-adenosyl-L-methionine [endoplasmic reticulum membrane] + phosphatidyl-N-methylethanolamine (1-16:0, 2-16:1) [endoplasmic reticulum membrane] + 3.9683e-05 prot_O74827 [cytoplasm] → H+ [endoplasmic reticulum membrane] + S-adenosyl-L-homocysteine [endoplasmic reticulum membrane] + phosphatidyl-N,N-dimethylethanolamine (1-16:0, 2-16:1) [endoplasmic reticulum membrane]. phosphatidyl-N-methylethanolamine methyltransferase (1-16:0, 2-16:1), ER membrane (No1), encoded by OPI3.
- S-adenosyl-L-methionine [endoplasmic reticulum membrane] + phosphatidyl-N,N-dimethylethanolamine (1-16:0, 2-16:1) [endoplasmic reticulum membrane] + 3.9683e-05 prot_O74827 [cytoplasm] → H+ [endoplasmic reticulum membrane] + S-adenosyl-L-homocysteine [endoplasmic reticulum membrane] + phosphatidylcholine (1-16:0, 2-16:1) [endoplasmic reticulum membrane]. phosphatidyl-N,N-dimethylethanolamine methyltransferase (1-16:0, 2-16:1), ER membrane (No1), encoded by OPI3.
- H2O [endoplasmic reticulum membrane] + phosphatidylcholine (1-16:0, 2-16:1) [endoplasmic reticulum membrane] + 2.05e-05 prot_Q9USJ4 [cytoplasm] → H+ [endoplasmic reticulum membrane] + palmitoleate [endoplasmic reticulum membrane] + 1-acylglycerophosphocholine (16:0) [endoplasmic reticulum membrane]. PC phospholipase B (1-16:0, 2-16:1), ER membrane (No1), encoded by NTE1.
- H2O [endoplasmic reticulum membrane] + 1-acylglycerophosphocholine (16:0) [endoplasmic reticulum membrane] + 2.05e-05 prot_Q9USJ4 [cytoplasm] → H+ [endoplasmic reticulum membrane] + palmitate [endoplasmic reticulum membrane] + sn-glycero-3-phosphocholine [endoplasmic reticulum membrane]. LPC phospholipase B (16:0), ER membrane (No1), encoded by NTE1.
- pmet_r_2488 [endoplasmic reticulum membrane] + 3.9683e-05 prot_O74827 [cytoplasm] → H+ [endoplasmic reticulum membrane] + S-adenosyl-L-homocysteine [endoplasmic reticulum membrane] + phosphatidyl-N-methylethanolamine (1-16:0, 2-16:1) [endoplasmic reticulum membrane]. PE methyltransferase (1-16:0, 2-16:1), ER membrane (No2), encoded by OPI3.
- diglyceride (1-16:0, 2-16:1) + CDP-choline → H+ + CMP + phosphatidylcholine (1-16:0, 2-16:1) in the endoplasmic reticulum membrane. cholinephosphotransferase (1-16:0, 2-16:1), ER membrane (EC 2.7.8.1, 2.7.8.2), encoded by EPT1 or CPT1.
- diglyceride (1-16:0, 2-16:1) [endoplasmic reticulum membrane] + CTP [endoplasmic reticulum membrane] + 1.3889e-05 prot_P87170 [cytoplasm] → H+ [endoplasmic reticulum membrane] + phosphatidate (1-16:0, 2-16:1) [endoplasmic reticulum membrane] + CDP [endoplasmic reticulum membrane]. DAG kinase (1-16:0, 2-16:1), ER membrane (No1), encoded by DGK1.
- H+ [endoplasmic reticulum membrane] + phosphatidate (1-16:1, 2-16:1) [endoplasmic reticulum membrane] + CTP [endoplasmic reticulum membrane] + 3.1141e-05 prot_Q9P381 [cytoplasm] → diphosphate [endoplasmic reticulum membrane] + CDP-diacylglycerol (1-16:1, 2-16:1) [endoplasmic reticulum membrane]. CDP-diacylglycerol synthase (1-16:1, 2-16:1), ER membrane (No1), encoded by CDS1.
- CDP-diacylglycerol (1-16:1, 2-16:1) [endoplasmic reticulum membrane] + L-serine [endoplasmic reticulum membrane] + 0.00011871 prot_O94584 [cytoplasm] → H+ [endoplasmic reticulum membrane] + CMP [endoplasmic reticulum membrane] + phosphatidyl-L-serine (1-16:1, 2-16:1) [endoplasmic reticulum membrane]. PS synthase (1-16:1, 2-16:1), ER membrane (No1), encoded by CHO1.
- CDP-diacylglycerol (1-16:1, 2-16:1) [endoplasmic reticulum membrane] + myo-inositol [endoplasmic reticulum membrane] + 0.00061275 prot_Q10153 [cytoplasm] → H+ [endoplasmic reticulum membrane] + CMP [endoplasmic reticulum membrane] + 1-phosphatidyl-1D-myo-inositol (1-16:1, 2-16:1) [endoplasmic reticulum membrane]. PI synthase (1-16:1, 2-16:1), ER membrane (No1), encoded by PIS1.
- diphosphate [endoplasmic reticulum membrane] + CDP-diacylglycerol (1-16:1, 2-16:1) [endoplasmic reticulum membrane] + 3.1141e-05 prot_Q9P381 [cytoplasm] → H+ [endoplasmic reticulum membrane] + phosphatidate (1-16:1, 2-16:1) [endoplasmic reticulum membrane] + CTP [endoplasmic reticulum membrane]. CDP-diacylglycerol synthase (1-16:1, 2-16:1), ER membrane (reversible) (No1), encoded by CDS1.
- H2O + phosphatidate (1-16:1, 2-16:1) → phosphate + diglyceride (1-16:1, 2-16:1) in the endoplasmic reticulum membrane. PA phosphatase (1-16:1, 2-16:1), ER membrane (EC 3.1.3.4), encoded by PAH1.
- diglyceride (1-16:1, 2-16:1) + CDP-ethanolamine → H+ + CMP + phosphatidylethanolamine (1-16:1, 2-16:1) in the endoplasmic reticulum membrane. ethanolaminephosphotransferase (1-16:1, 2-16:1), ER membrane (EC 2.7.8.1, 2.7.8.2), encoded by EPT1.
- S-adenosyl-L-methionine + phosphatidylethanolamine (1-16:1, 2-16:1) → pmet_r_2489 in the endoplasmic reticulum membrane. PE methyltransferase (1-16:1, 2-16:1), ER membrane (arm), encoded by CHO2 or OPI3.
- 9.7012e-06 prot_O74787 [cytoplasm] + pmet_r_2489 [endoplasmic reticulum membrane] → H+ [endoplasmic reticulum membrane] + S-adenosyl-L-homocysteine [endoplasmic reticulum membrane] + phosphatidyl-N-methylethanolamine (1-16:1, 2-16:1) [endoplasmic reticulum membrane]. PE methyltransferase (1-16:1, 2-16:1), ER membrane (No1), encoded by CHO2.
- S-adenosyl-L-methionine [endoplasmic reticulum membrane] + phosphatidyl-N-methylethanolamine (1-16:1, 2-16:1) [endoplasmic reticulum membrane] + 3.9683e-05 prot_O74827 [cytoplasm] → H+ [endoplasmic reticulum membrane] + S-adenosyl-L-homocysteine [endoplasmic reticulum membrane] + phosphatidyl-N,N-dimethylethanolamine (1-16:1, 2-16:1) [endoplasmic reticulum membrane]. phosphatidyl-N-methylethanolamine methyltransferase (1-16:1, 2-16:1), ER membrane (No1), encoded by OPI3.
- S-adenosyl-L-methionine [endoplasmic reticulum membrane] + phosphatidyl-N,N-dimethylethanolamine (1-16:1, 2-16:1) [endoplasmic reticulum membrane] + 3.9683e-05 prot_O74827 [cytoplasm] → H+ [endoplasmic reticulum membrane] + S-adenosyl-L-homocysteine [endoplasmic reticulum membrane] + phosphatidylcholine (1-16:1, 2-16:1) [endoplasmic reticulum membrane]. phosphatidyl-N,N-dimethylethanolamine methyltransferase (1-16:1, 2-16:1), ER membrane (No1), encoded by OPI3.
- H2O [endoplasmic reticulum membrane] + phosphatidylcholine (1-16:1, 2-16:1) [endoplasmic reticulum membrane] + 2.05e-05 prot_Q9USJ4 [cytoplasm] → H+ [endoplasmic reticulum membrane] + palmitoleate [endoplasmic reticulum membrane] + 1-acylglycerophosphocholine (16:1) [endoplasmic reticulum membrane]. PC phospholipase B (1-16:1, 2-16:1), ER membrane (No1), encoded by NTE1.
- H2O [endoplasmic reticulum membrane] + 1-acylglycerophosphocholine (16:1) [endoplasmic reticulum membrane] + 2.05e-05 prot_Q9USJ4 [cytoplasm] → H+ [endoplasmic reticulum membrane] + palmitoleate [endoplasmic reticulum membrane] + sn-glycero-3-phosphocholine [endoplasmic reticulum membrane]. LPC phospholipase B (16:1), ER membrane (No1), encoded by NTE1.
- 3.9683e-05 prot_O74827 [cytoplasm] + pmet_r_2489 [endoplasmic reticulum membrane] → H+ [endoplasmic reticulum membrane] + S-adenosyl-L-homocysteine [endoplasmic reticulum membrane] + phosphatidyl-N-methylethanolamine (1-16:1, 2-16:1) [endoplasmic reticulum membrane]. PE methyltransferase (1-16:1, 2-16:1), ER membrane (No2), encoded by OPI3.
- diglyceride (1-16:1, 2-16:1) + CDP-choline → H+ + CMP + phosphatidylcholine (1-16:1, 2-16:1) in the endoplasmic reticulum membrane. cholinephosphotransferase (1-16:1, 2-16:1), ER membrane (EC 2.7.8.1, 2.7.8.2), encoded by EPT1 or CPT1.
- diglyceride (1-16:1, 2-16:1) [endoplasmic reticulum membrane] + CTP [endoplasmic reticulum membrane] + 1.3889e-05 prot_P87170 [cytoplasm] → H+ [endoplasmic reticulum membrane] + phosphatidate (1-16:1, 2-16:1) [endoplasmic reticulum membrane] + CDP [endoplasmic reticulum membrane]. DAG kinase (1-16:1, 2-16:1), ER membrane (No1), encoded by DGK1.
- H+ [endoplasmic reticulum membrane] + phosphatidate (1-18:1, 2-16:1) [endoplasmic reticulum membrane] + CTP [endoplasmic reticulum membrane] + 3.1141e-05 prot_Q9P381 [cytoplasm] → diphosphate [endoplasmic reticulum membrane] + CDP-diacylglycerol (1-18:1, 2-16:1) [endoplasmic reticulum membrane]. CDP-diacylglycerol synthase (1-18:1, 2-16:1), ER membrane (No1), encoded by CDS1.
- CDP-diacylglycerol (1-18:1, 2-16:1) [endoplasmic reticulum membrane] + L-serine [endoplasmic reticulum membrane] + 0.00011871 prot_O94584 [cytoplasm] → H+ [endoplasmic reticulum membrane] + CMP [endoplasmic reticulum membrane] + phosphatidyl-L-serine (1-18:1, 2-16:1) [endoplasmic reticulum membrane]. PS synthase (1-18:1, 2-16:1), ER membrane (No1), encoded by CHO1.
- CDP-diacylglycerol (1-18:1, 2-16:1) [endoplasmic reticulum membrane] + myo-inositol [endoplasmic reticulum membrane] + 0.00061275 prot_Q10153 [cytoplasm] → H+ [endoplasmic reticulum membrane] + CMP [endoplasmic reticulum membrane] + 1-phosphatidyl-1D-myo-inositol (1-18:1, 2-16:1) [endoplasmic reticulum membrane]. PI synthase (1-18:1, 2-16:1), ER membrane (No1), encoded by PIS1.
- diphosphate [endoplasmic reticulum membrane] + CDP-diacylglycerol (1-18:1, 2-16:1) [endoplasmic reticulum membrane] + 3.1141e-05 prot_Q9P381 [cytoplasm] → H+ [endoplasmic reticulum membrane] + phosphatidate (1-18:1, 2-16:1) [endoplasmic reticulum membrane] + CTP [endoplasmic reticulum membrane]. CDP-diacylglycerol synthase (1-18:1, 2-16:1), ER membrane (reversible) (No1), encoded by CDS1.
- H2O + phosphatidate (1-18:1, 2-16:1) → phosphate + diglyceride (1-18:1, 2-16:1) in the endoplasmic reticulum membrane. PA phosphatase (1-18:1, 2-16:1), ER membrane (EC 3.1.3.4), encoded by PAH1.
- diglyceride (1-18:1, 2-16:1) + CDP-ethanolamine → H+ + CMP + phosphatidylethanolamine (1-18:1, 2-16:1) in the endoplasmic reticulum membrane. ethanolaminephosphotransferase (1-18:1, 2-16:1), ER membrane (EC 2.7.8.1, 2.7.8.2), encoded by EPT1.
- S-adenosyl-L-methionine + phosphatidylethanolamine (1-18:1, 2-16:1) → pmet_r_2491 in the endoplasmic reticulum membrane. PE methyltransferase (1-18:1, 2-16:1), ER membrane (arm), encoded by CHO2 or OPI3.
- 9.7012e-06 prot_O74787 [cytoplasm] + pmet_r_2491 [endoplasmic reticulum membrane] → H+ [endoplasmic reticulum membrane] + S-adenosyl-L-homocysteine [endoplasmic reticulum membrane] + phosphatidyl-N-methylethanolamine (1-18:1, 2-16:1) [endoplasmic reticulum membrane]. PE methyltransferase (1-18:1, 2-16:1), ER membrane (No1), encoded by CHO2.
- S-adenosyl-L-methionine [endoplasmic reticulum membrane] + phosphatidyl-N-methylethanolamine (1-18:1, 2-16:1) [endoplasmic reticulum membrane] + 3.9683e-05 prot_O74827 [cytoplasm] → H+ [endoplasmic reticulum membrane] + S-adenosyl-L-homocysteine [endoplasmic reticulum membrane] + phosphatidyl-N,N-dimethylethanolamine (1-18:1, 2-16:1) [endoplasmic reticulum membrane]. phosphatidyl-N-methylethanolamine methyltransferase (1-18:1, 2-16:1), ER membrane (No1), encoded by OPI3.
- S-adenosyl-L-methionine [endoplasmic reticulum membrane] + phosphatidyl-N,N-dimethylethanolamine (1-18:1, 2-16:1) [endoplasmic reticulum membrane] + 3.9683e-05 prot_O74827 [cytoplasm] → H+ [endoplasmic reticulum membrane] + S-adenosyl-L-homocysteine [endoplasmic reticulum membrane] + phosphatidylcholine (1-18:1, 2-16:1) [endoplasmic reticulum membrane]. phosphatidyl-N,N-dimethylethanolamine methyltransferase (1-18:1, 2-16:1), ER membrane (No1), encoded by OPI3.
- H2O [endoplasmic reticulum membrane] + phosphatidylcholine (1-18:1, 2-16:1) [endoplasmic reticulum membrane] + 2.05e-05 prot_Q9USJ4 [cytoplasm] → H+ [endoplasmic reticulum membrane] + palmitoleate [endoplasmic reticulum membrane] + 1-acylglycerophosphocholine (18:1) [endoplasmic reticulum membrane]. PC phospholipase B (1-18:1, 2-16:1), ER membrane (No1), encoded by NTE1.
- H2O [endoplasmic reticulum membrane] + 1-acylglycerophosphocholine (18:1) [endoplasmic reticulum membrane] + 2.05e-05 prot_Q9USJ4 [cytoplasm] → H+ [endoplasmic reticulum membrane] + oleate [endoplasmic reticulum membrane] + sn-glycero-3-phosphocholine [endoplasmic reticulum membrane]. LPC phospholipase B (18:1), ER membrane (No1), encoded by NTE1.
- 3.9683e-05 prot_O74827 [cytoplasm] + pmet_r_2491 [endoplasmic reticulum membrane] → H+ [endoplasmic reticulum membrane] + S-adenosyl-L-homocysteine [endoplasmic reticulum membrane] + phosphatidyl-N-methylethanolamine (1-18:1, 2-16:1) [endoplasmic reticulum membrane]. PE methyltransferase (1-18:1, 2-16:1), ER membrane (No2), encoded by OPI3.
- diglyceride (1-18:1, 2-16:1) + CDP-choline → H+ + CMP + phosphatidylcholine (1-18:1, 2-16:1) in the endoplasmic reticulum membrane. cholinephosphotransferase (1-18:1, 2-16:1), ER membrane (EC 2.7.8.1, 2.7.8.2), encoded by EPT1 or CPT1.
- diglyceride (1-18:1, 2-16:1) [endoplasmic reticulum membrane] + CTP [endoplasmic reticulum membrane] + 1.3889e-05 prot_P87170 [cytoplasm] → H+ [endoplasmic reticulum membrane] + phosphatidate (1-18:1, 2-16:1) [endoplasmic reticulum membrane] + CDP [endoplasmic reticulum membrane]. DAG kinase (1-18:1, 2-16:1), ER membrane (No1), encoded by DGK1.
- H+ [endoplasmic reticulum membrane] + phosphatidate (1-16:0, 2-18:1) [endoplasmic reticulum membrane] + CTP [endoplasmic reticulum membrane] + 3.1141e-05 prot_Q9P381 [cytoplasm] → diphosphate [endoplasmic reticulum membrane] + CDP-diacylglycerol (1-16:0, 2-18:1) [endoplasmic reticulum membrane]. CDP-diacylglycerol synthase (1-16:0, 2-18:1), ER membrane (No1), encoded by CDS1.
- CDP-diacylglycerol (1-16:0, 2-18:1) [endoplasmic reticulum membrane] + L-serine [endoplasmic reticulum membrane] + 0.00011871 prot_O94584 [cytoplasm] → H+ [endoplasmic reticulum membrane] + CMP [endoplasmic reticulum membrane] + phosphatidyl-L-serine (1-16:0, 2-18:1) [endoplasmic reticulum membrane]. PS synthase (1-16:0, 2-18:1), ER membrane (No1), encoded by CHO1.
- CDP-diacylglycerol (1-16:0, 2-18:1) [endoplasmic reticulum membrane] + myo-inositol [endoplasmic reticulum membrane] + 0.00061275 prot_Q10153 [cytoplasm] → H+ [endoplasmic reticulum membrane] + CMP [endoplasmic reticulum membrane] + 1-phosphatidyl-1D-myo-inositol (1-16:0, 2-18:1) [endoplasmic reticulum membrane]. PI synthase (1-16:0, 2-18:1), ER membrane (No1), encoded by PIS1.
- diphosphate [endoplasmic reticulum membrane] + CDP-diacylglycerol (1-16:0, 2-18:1) [endoplasmic reticulum membrane] + 3.1141e-05 prot_Q9P381 [cytoplasm] → H+ [endoplasmic reticulum membrane] + phosphatidate (1-16:0, 2-18:1) [endoplasmic reticulum membrane] + CTP [endoplasmic reticulum membrane]. CDP-diacylglycerol synthase (1-16:0, 2-18:1), ER membrane (reversible) (No1), encoded by CDS1.
- H2O + phosphatidate (1-16:0, 2-18:1) → phosphate + diglyceride (1-16:0, 2-18:1) in the endoplasmic reticulum membrane. PA phosphatase (1-16:0, 2-18:1), ER membrane (EC 3.1.3.4), encoded by PAH1.
- diglyceride (1-16:0, 2-18:1) + CDP-ethanolamine → H+ + CMP + phosphatidylethanolamine (1-16:0, 2-18:1) in the endoplasmic reticulum membrane. ethanolaminephosphotransferase (1-16:0, 2-18:1), ER membrane (EC 2.7.8.1, 2.7.8.2), encoded by EPT1.
- S-adenosyl-L-methionine + phosphatidylethanolamine (1-16:0, 2-18:1) → pmet_r_2492 in the endoplasmic reticulum membrane. PE methyltransferase (1-16:0, 2-18:1), ER membrane (arm), encoded by CHO2 or OPI3.
- 9.7012e-06 prot_O74787 [cytoplasm] + pmet_r_2492 [endoplasmic reticulum membrane] → H+ [endoplasmic reticulum membrane] + S-adenosyl-L-homocysteine [endoplasmic reticulum membrane] + phosphatidyl-N-methylethanolamine (1-16:0, 2-18:1) [endoplasmic reticulum membrane]. PE methyltransferase (1-16:0, 2-18:1), ER membrane (No1), encoded by CHO2.
- S-adenosyl-L-methionine [endoplasmic reticulum membrane] + phosphatidyl-N-methylethanolamine (1-16:0, 2-18:1) [endoplasmic reticulum membrane] + 3.9683e-05 prot_O74827 [cytoplasm] → H+ [endoplasmic reticulum membrane] + S-adenosyl-L-homocysteine [endoplasmic reticulum membrane] + phosphatidyl-N,N-dimethylethanolamine (1-16:0, 2-18:1) [endoplasmic reticulum membrane]. phosphatidyl-N-methylethanolamine methyltransferase (1-16:0, 2-18:1), ER membrane (No1), encoded by OPI3.
- S-adenosyl-L-methionine [endoplasmic reticulum membrane] + phosphatidyl-N,N-dimethylethanolamine (1-16:0, 2-18:1) [endoplasmic reticulum membrane] + 3.9683e-05 prot_O74827 [cytoplasm] → H+ [endoplasmic reticulum membrane] + S-adenosyl-L-homocysteine [endoplasmic reticulum membrane] + phosphatidylcholine (1-16:0, 2-18:1) [endoplasmic reticulum membrane]. phosphatidyl-N,N-dimethylethanolamine methyltransferase (1-16:0, 2-18:1), ER membrane (No1), encoded by OPI3.
- H2O [endoplasmic reticulum membrane] + phosphatidylcholine (1-16:0, 2-18:1) [endoplasmic reticulum membrane] + 2.05e-05 prot_Q9USJ4 [cytoplasm] → H+ [endoplasmic reticulum membrane] + oleate [endoplasmic reticulum membrane] + 1-acylglycerophosphocholine (16:0) [endoplasmic reticulum membrane]. PC phospholipase B (1-16:0, 2-18:1), ER membrane (No1), encoded by NTE1.
- 3.9683e-05 prot_O74827 [cytoplasm] + pmet_r_2492 [endoplasmic reticulum membrane] → H+ [endoplasmic reticulum membrane] + S-adenosyl-L-homocysteine [endoplasmic reticulum membrane] + phosphatidyl-N-methylethanolamine (1-16:0, 2-18:1) [endoplasmic reticulum membrane]. PE methyltransferase (1-16:0, 2-18:1), ER membrane (No2), encoded by OPI3.
- diglyceride (1-16:0, 2-18:1) + CDP-choline → H+ + CMP + phosphatidylcholine (1-16:0, 2-18:1) in the endoplasmic reticulum membrane. cholinephosphotransferase (1-16:0, 2-18:1), ER membrane (EC 2.7.8.1, 2.7.8.2), encoded by EPT1 or CPT1.
- diglyceride (1-16:0, 2-18:1) [endoplasmic reticulum membrane] + CTP [endoplasmic reticulum membrane] + 1.3889e-05 prot_P87170 [cytoplasm] → H+ [endoplasmic reticulum membrane] + phosphatidate (1-16:0, 2-18:1) [endoplasmic reticulum membrane] + CDP [endoplasmic reticulum membrane]. DAG kinase (1-16:0, 2-18:1), ER membrane (No1), encoded by DGK1.
- H+ [endoplasmic reticulum membrane] + phosphatidate (1-16:1, 2-18:1) [endoplasmic reticulum membrane] + CTP [endoplasmic reticulum membrane] + 3.1141e-05 prot_Q9P381 [cytoplasm] → diphosphate [endoplasmic reticulum membrane] + CDP-diacylglycerol (1-16:1, 2-18:1) [endoplasmic reticulum membrane]. CDP-diacylglycerol synthase (1-16:1, 2-18:1), ER membrane (No1), encoded by CDS1.
- CDP-diacylglycerol (1-16:1, 2-18:1) [endoplasmic reticulum membrane] + L-serine [endoplasmic reticulum membrane] + 0.00011871 prot_O94584 [cytoplasm] → H+ [endoplasmic reticulum membrane] + CMP [endoplasmic reticulum membrane] + phosphatidyl-L-serine (1-16:1, 2-18:1) [endoplasmic reticulum membrane]. PS synthase (1-16:1, 2-18:1), ER membrane (No1), encoded by CHO1.
- CDP-diacylglycerol (1-16:1, 2-18:1) [endoplasmic reticulum membrane] + myo-inositol [endoplasmic reticulum membrane] + 0.00061275 prot_Q10153 [cytoplasm] → H+ [endoplasmic reticulum membrane] + CMP [endoplasmic reticulum membrane] + 1-phosphatidyl-1D-myo-inositol (1-16:1, 2-18:1) [endoplasmic reticulum membrane]. PI synthase (1-16:1, 2-18:1), ER membrane (No1), encoded by PIS1.
- diphosphate [endoplasmic reticulum membrane] + CDP-diacylglycerol (1-16:1, 2-18:1) [endoplasmic reticulum membrane] + 3.1141e-05 prot_Q9P381 [cytoplasm] → H+ [endoplasmic reticulum membrane] + phosphatidate (1-16:1, 2-18:1) [endoplasmic reticulum membrane] + CTP [endoplasmic reticulum membrane]. CDP-diacylglycerol synthase (1-16:1, 2-18:1), ER membrane (reversible) (No1), encoded by CDS1.
- H2O + phosphatidate (1-16:1, 2-18:1) → phosphate + diglyceride (1-16:1, 2-18:1) in the endoplasmic reticulum membrane. PA phosphatase (1-16:1, 2-18:1), ER membrane (EC 3.1.3.4), encoded by PAH1.
- diglyceride (1-16:1, 2-18:1) + CDP-ethanolamine → H+ + CMP + phosphatidylethanolamine (1-16:1, 2-18:1) in the endoplasmic reticulum membrane. ethanolaminephosphotransferase (1-16:1, 2-18:1), ER membrane (EC 2.7.8.1, 2.7.8.2), encoded by EPT1.
- S-adenosyl-L-methionine + phosphatidylethanolamine (1-16:1, 2-18:1) → pmet_r_2493 in the endoplasmic reticulum membrane. PE methyltransferase (1-16:1, 2-18:1), ER membrane (arm), encoded by CHO2 or OPI3.
- 9.7012e-06 prot_O74787 [cytoplasm] + pmet_r_2493 [endoplasmic reticulum membrane] → H+ [endoplasmic reticulum membrane] + S-adenosyl-L-homocysteine [endoplasmic reticulum membrane] + phosphatidyl-N-methylethanolamine (1-16:1, 2-18:1) [endoplasmic reticulum membrane]. PE methyltransferase (1-16:1, 2-18:1), ER membrane (No1), encoded by CHO2.
- S-adenosyl-L-methionine [endoplasmic reticulum membrane] + phosphatidyl-N-methylethanolamine (1-16:1, 2-18:1) [endoplasmic reticulum membrane] + 3.9683e-05 prot_O74827 [cytoplasm] → H+ [endoplasmic reticulum membrane] + S-adenosyl-L-homocysteine [endoplasmic reticulum membrane] + phosphatidyl-N,N-dimethylethanolamine (1-16:1, 2-18:1) [endoplasmic reticulum membrane]. phosphatidyl-N-methylethanolamine methyltransferase (1-16:1, 2-18:1), ER membrane (No1), encoded by OPI3.
- S-adenosyl-L-methionine [endoplasmic reticulum membrane] + phosphatidyl-N,N-dimethylethanolamine (1-16:1, 2-18:1) [endoplasmic reticulum membrane] + 3.9683e-05 prot_O74827 [cytoplasm] → H+ [endoplasmic reticulum membrane] + S-adenosyl-L-homocysteine [endoplasmic reticulum membrane] + phosphatidylcholine (1-16:1, 2-18:1) [endoplasmic reticulum membrane]. phosphatidyl-N,N-dimethylethanolamine methyltransferase (1-16:1, 2-18:1), ER membrane (No1), encoded by OPI3.
- H2O [endoplasmic reticulum membrane] + phosphatidylcholine (1-16:1, 2-18:1) [endoplasmic reticulum membrane] + 2.05e-05 prot_Q9USJ4 [cytoplasm] → H+ [endoplasmic reticulum membrane] + oleate [endoplasmic reticulum membrane] + 1-acylglycerophosphocholine (16:1) [endoplasmic reticulum membrane]. PC phospholipase B (1-16:1, 2-18:1), ER membrane (No1), encoded by NTE1.
- 3.9683e-05 prot_O74827 [cytoplasm] + pmet_r_2493 [endoplasmic reticulum membrane] → H+ [endoplasmic reticulum membrane] + S-adenosyl-L-homocysteine [endoplasmic reticulum membrane] + phosphatidyl-N-methylethanolamine (1-16:1, 2-18:1) [endoplasmic reticulum membrane]. PE methyltransferase (1-16:1, 2-18:1), ER membrane (No2), encoded by OPI3.
- diglyceride (1-16:1, 2-18:1) + CDP-choline → H+ + CMP + phosphatidylcholine (1-16:1, 2-18:1) in the endoplasmic reticulum membrane. cholinephosphotransferase (1-16:1, 2-18:1), ER membrane (EC 2.7.8.1, 2.7.8.2), encoded by EPT1 or CPT1.
- diglyceride (1-16:1, 2-18:1) [endoplasmic reticulum membrane] + CTP [endoplasmic reticulum membrane] + 1.3889e-05 prot_P87170 [cytoplasm] → H+ [endoplasmic reticulum membrane] + phosphatidate (1-16:1, 2-18:1) [endoplasmic reticulum membrane] + CDP [endoplasmic reticulum membrane]. DAG kinase (1-16:1, 2-18:1), ER membrane (No1), encoded by DGK1.
- H+ [endoplasmic reticulum membrane] + phosphatidate (1-18:0, 2-18:1) [endoplasmic reticulum membrane] + CTP [endoplasmic reticulum membrane] + 3.1141e-05 prot_Q9P381 [cytoplasm] → diphosphate [endoplasmic reticulum membrane] + CDP-diacylglycerol (1-18:0, 2-18:1) [endoplasmic reticulum membrane]. CDP-diacylglycerol synthase (1-18:0, 2-18:1), ER membrane (No1), encoded by CDS1.
- CDP-diacylglycerol (1-18:0, 2-18:1) [endoplasmic reticulum membrane] + L-serine [endoplasmic reticulum membrane] + 0.00011871 prot_O94584 [cytoplasm] → H+ [endoplasmic reticulum membrane] + CMP [endoplasmic reticulum membrane] + phosphatidyl-L-serine (1-18:0, 2-18:1) [endoplasmic reticulum membrane]. PS synthase (1-18:0, 2-18:1), ER membrane (No1), encoded by CHO1.
- CDP-diacylglycerol (1-18:0, 2-18:1) [endoplasmic reticulum membrane] + myo-inositol [endoplasmic reticulum membrane] + 0.00061275 prot_Q10153 [cytoplasm] → H+ [endoplasmic reticulum membrane] + CMP [endoplasmic reticulum membrane] + 1-phosphatidyl-1D-myo-inositol (1-18:0, 2-18:1) [endoplasmic reticulum membrane]. PI synthase (1-18:0, 2-18:1), ER membrane (No1), encoded by PIS1.
- diphosphate [endoplasmic reticulum membrane] + CDP-diacylglycerol (1-18:0, 2-18:1) [endoplasmic reticulum membrane] + 3.1141e-05 prot_Q9P381 [cytoplasm] → H+ [endoplasmic reticulum membrane] + phosphatidate (1-18:0, 2-18:1) [endoplasmic reticulum membrane] + CTP [endoplasmic reticulum membrane]. CDP-diacylglycerol synthase (1-18:0, 2-18:1), ER membrane (reversible) (No1), encoded by CDS1.